Organism: Psychrobacter piscatorii. Proteins placed by automatic annotation (unreviewed entries).

Member: apolipoprotein N-acyltransferase (EC 2.3.1.269). Genes: lnt (AS194_12720, A0A0T6DMM5), lnt (AS194_00620, A0A0T6DVY0)
  N-terminal S-1,2-diacyl-sn-glyceryl-L-cysteinyl-[lipoprotein] + a glycerophospholipid = N-acyl-S-1,2-diacyl-sn-glyceryl-L-cysteinyl-[lipoprotein] + a 2-acyl-sn-glycero-3-phospholipid + H(+) [RHEA:48228]

Pathway: lipoprotein biosynthesis (N-acyl transfer) (protein modification) in Psychrobacter piscatorii.
